mRNA Editing: C to U Conversion

Organism: Bos taurus
Source: Reactome R-BTA-72200; GO: cytidine to uridine editing (GO:0016554)

Inferred computationally, by protein orthology, from the curated human pathway; names of forms and residue numbers follow that pathway's proteins.

References, PMID: 11092837, 12683974, 12446660, 11072063

Parent pathway: mRNA Editing
Child pathways:
- Formation of the Editosome

Steps:

Step 1: C4 deamination of cytidine
Reaction: Editosome for C to U editing + H2O -> NH3 + C to U edited ApoB RNA:Editosome complex
Location: nucleoplasm
Catalysed by: APOBEC1(APOBEC2,3A,3B,3C,3H,4), cytidine deaminase activity (active unit: APOBEC1) (EC 3.5.4.5)
Where:
  Editosome for C to U editing = complex of Stem-looped mRNA:ACF complex, APOBEC1(APOBEC2,3A,3B,3C,3H,4)
  Stem-looped mRNA:ACF complex = complex of Stem-looped mRNA, A1CF
  APOBEC1(APOBEC2,3A,3B,3C,3H,4) = any of APOBEC1, APOBEC2, A0A3Q1N939(1-199), A0A3Q1N939(1-382), APOBEC3H, APOBEC4
  C to U edited ApoB RNA:Editosome complex = complex of APOBEC1(APOBEC2,3A,3B,3C,3H,4), A1CF, C to U edited ApoB RNA
References, PMID: 11718896, 8208612
Follows, from another pathway: Binding of APOBEC-1 to form editosome (in Formation of the Editosome)

Participating genes (sub-pathways included) (6): A0A3Q1N939, A1CF, APOBEC1, APOBEC2, APOBEC3H, APOBEC4